Vibrio anguillarum VIB43
========================

Carbohydrate-active enzymes of this genome, by CAZy family (locus or protein name [GenBank protein]).
Taxonomy ID: 55601
Lineage: cellular organisms; Bacteria; Pseudomonadati; Pseudomonadota; Gammaproteobacteria; Vibrionales; Vibrionaceae; Vibrio
Glycoside Hydrolases (GH) in 39 proteins; GlycosylTransferases (GT) in 27 proteins; Carbohydrate Esterases (CE) in 5 proteins; Carbohydrate-Binding Modules (CBM) in 16 proteins

GH1 (1): CK207_08190 [ASW82392.1]
GH2 (2): CK207_00760 (LacZ) [ASW79775.1]; CK207_08175 [ASW81083.1]
GH3 (2): CK207_20220 (fragment) [ASW83304.1]; CK207_03670 [ASW80261.1]
GH9 (1): CK207_03160 [ASW80168.1]
GH13 (5): CK207_16000 [ASW82588.1]; CK207_06100 [ASW80695.1]; CK207_19120 [ASW83103.1]; CK207_15840 [ASW82559.1]; CK207_04870 (TreC) [ASW80475.1]
GH18+CBM5 (1): CK207_15695 [ASW82530.1]
GH19 (1): CK207_15610 [ASW82516.1]
GH19+CBM5 (1): CK207_04035 [ASW80328.1]
GH20 (2): CK207_11595 [ASW81700.1]; CK207_03150 [ASW80166.1]
GH23 (3): CK207_04670 [ASW80438.1]; CK207_03705 [ASW80268.1]; CK207_02210 [ASW79998.1]
GH23+CBM50+CBM50+CBM50 (1): CK207_11675 [ASW81715.1]
GH32 (1): CK207_08575 [ASW81157.1]
GH36 (1): CK207_06860 [ASW80839.1]
GH73 (1): CK207_11480 [ASW81679.1]
GH77 (1): CK207_20390 [ASW83336.1]
GH94 (1): CK207_03145 [ASW80165.1]
GH102 (1): CK207_12025 [ASW81781.1]
GH103 (1): CK207_06045 [ASW80687.1]
GH133 (1): CK207_15820 [ASW82555.1]
GHnc (4): CK207_15485 [ASW82493.1]; CK207_07855 [ASW81025.1]; CK207_10295 [ASW81470.1]; CK207_05065 [ASW80507.1]
GT1 (1): CK207_12800 [ASW81931.1]
GT2 (3): CK207_04950 (fragment) [ASW80486.1]; CK207_09825 [ASW81386.1]; CK207_14465 [ASW82228.1]
GT4 (5): CK207_04955 [ASW80487.1]; CK207_14260 [ASW82189.1]; CK207_14295 [ASW82196.1]; CK207_04965 [ASW80489.1]; CK207_14270 [ASW82191.1]
GT4+CE4 (1): CK207_14385 [ASW82213.1]
GT5 (1): CK207_06705 [ASW80811.1]
GT9 (3): CK207_14460 [ASW82227.1]; CK207_14470 [ASW82229.1]; CK207_14405 (WaaF) [ASW82217.1]
GT14 (1): CK207_17520 [ASW82832.1]
GT19 (1): CK207_11720 [ASW81723.1]
GT25 (1): CK207_14400 [ASW82216.1]
GT26 (1): CK207_04975 [ASW80491.1]
GT28 (1): CK207_12395 (MurG) [ASW81853.1]
GT30 (1): CK207_14420 [ASW82220.1]
GT32 (1): CK207_14415 [ASW82219.1]
GT35 (1): CK207_20395 [ASW83337.1]
GT51 (2): CK207_03080 (MrcB) [ASW80152.1]; CK207_13610 [ASW82072.1]
GT119 (2): CK207_12400 [ASW81854.1]; CK207_05070 [ASW80508.1]
GT121 (1): CK207_14395 [ASW82215.1]
CE9 (3): CK207_05300 [ASW80552.1]; CK207_04325 (NagA) [ASW80375.1]; CK207_04385 (NagA) [ASW80386.1]
CE11 (1): CK207_12370 (LpxC) [ASW81848.1]
CBM5+CBM73+GH18 (1): CK207_06060 [ASW80690.1]
CBM5+GH18 (1): CK207_18600 [ASW83007.1]
CBM40+GH33+CBMnc+GH33 (1): CK207_04320 [ASW80374.1]
CBM41+CBM48+GH13+GH13 (1): CK207_08830 [ASW81202.1]
CBM48+GH13 (2): CK207_20385 [ASW83335.1]; CK207_15805 (GlgX) [ASW82552.1]
CBM50 (2): CK207_00370 [ASW79709.1]; CK207_02685 [ASW80085.1]
CBM50+CBM50+CBM50 (1): CK207_01575 [ASW79897.1]
CBM73+GH18 (1): CK207_14540 [ASW82242.1]